Methane metabolism - Nocardia iowensis
KEGG pathway nie00680
Organism: Nocardia iowensis (Prokaryotes > Bacteria > Actinomycetota > Nocardia)
Derived from the reference map by orthology, which does not show that the pathway is active here.
Class: Metabolism > Energy metabolism

Serine biosynthesis, glycerate-3P => serine (module M00020, complete in this genome)
(1) 3-Phospho-D-glycerate => 3-Phosphonooxypyruvate. 3-Phospho-D-glycerate + NAD+ <=> 3-Phosphonooxypyruvate + NADH + H+ (R01513, EC 1.1.1.95). Catalysed by D-3-phosphoglycerate dehydrogenase / 2-oxoglutarate reductase: serA (KV110_30670).
(2) 3-Phosphonooxypyruvate => O-Phospho-L-serine. O-Phospho-L-serine + 2-Oxoglutarate <=> 3-Phosphonooxypyruvate + L-Glutamate (R04173, EC 2.6.1.52). Catalysed by phosphoserine aminotransferase: serC (KV110_04015).
(3) O-Phospho-L-serine => L-Serine. O-Phospho-L-serine + H2O <=> L-Serine + Orthophosphate (R00582, EC 3.1.3.3). Catalysed by phosphoserine phosphatase: serB (KV110_31155).

F420 biosynthesis, archaea (module M00378, partly present)
(1) 5-Amino-6-(1-D-ribitylamino)uracil => 5-Amino-5-(4-hydroxybenzyl)-6-(D-ribitylimino)-5,6-dihydrouracil. 5-Amino-6-(1-D-ribitylamino)uracil + L-Tyrosine + S-Adenosyl-L-methionine <=> 5-Amino-5-(4-hydroxybenzyl)-6-(D-ribitylimino)-5,6-dihydrouracil + Iminoglycine + L-Methionine + 5'-Deoxyadenosine (R12161, EC 2.5.1.147). Catalysed by FO synthase: KV110_34935.
(2) 5-Amino-5-(4-hydroxybenzyl)-6-(D-ribitylimino)-5,6-dihydrouracil => 7,8-Didemethyl-8-hydroxy-5-deazariboflavin. 5-Amino-5-(4-hydroxybenzyl)-6-(D-ribitylimino)-5,6-dihydrouracil + S-Adenosyl-L-methionine <=> 7,8-Didemethyl-8-hydroxy-5-deazariboflavin + Ammonia + L-Methionine + 5'-Deoxyadenosine (R12162, EC 4.3.1.32). Catalysed by FO synthase: KV110_34935.
(3) New starting compound: (2S)-2-Phospholactate => (2S)-Lactyl-2-diphospho-5'-guanosine. (2S)-2-Phospholactate + GTP <=> (2S)-Lactyl-2-diphospho-5'-guanosine + Diphosphate (R09397, EC 2.7.7.68). Catalysed by 2-phospho-L-lactate/phosphoenolpyruvate guanylyltransferase: cofC (KV110_30585).
(4) (2S)-Lactyl-2-diphospho-5'-guanosine + 7,8-Didemethyl-8-hydroxy-5-deazariboflavin => Coenzyme F420-0. 7,8-Didemethyl-8-hydroxy-5-deazariboflavin + (2S)-Lactyl-2-diphospho-5'-guanosine <=> Coenzyme F420-0 + GMP (R09398, EC 2.7.8.28). Catalysed by LPPG:FO 2-phospho-L-lactate transferase: cofD (KV110_34195).
(5) Coenzyme F420-0 => Coenzyme F420-1. Coenzyme F420-0 + GTP + L-Glutamate <=> Coenzyme F420-1 + GDP + Orthophosphate (R09399, EC 6.3.2.31). Catalysed by dehydro coenzyme F420 reductase / coenzyme F420-0:L-glutamate ligase / coenzyme F420-1:gamma-L-glutamate ligase: KV110_34190.
(6) Coenzyme F420-1 => Coenzyme F420. Coenzyme F420-1 + GTP + L-Glutamate <=> Coenzyme F420 + GDP + Orthophosphate (R09400, EC 6.3.2.34). Catalysed by dehydro coenzyme F420 reductase / coenzyme F420-0:L-glutamate ligase / coenzyme F420-1:gamma-L-glutamate ligase: KV110_34190.

Coenzyme M biosynthesis (module M00358, partly present)
(1) Phosphoenolpyruvate => (2R)-O-Phospho-3-sulfolactate. Reaction R07476. No gene is listed for this step.
(2) (2R)-O-Phospho-3-sulfolactate => (2R)-3-Sulfolactate. (2R)-O-Phospho-3-sulfolactate + H2O <=> (2R)-3-Sulfolactate + Orthophosphate (R05789, EC 3.1.3.71). Catalysed by 2-phosphosulfolactate phosphatase: KV110_19775.
(3) (2R)-3-Sulfolactate => 3-Sulfopyruvate. (2R)-3-Sulfolactate + NAD+ <=> 3-Sulfopyruvate + NADH + H+ (R07136, EC 1.1.1.37). Catalysed by malate dehydrogenase: KV110_27770.
(4) 3-Sulfopyruvate => Sulfoacetaldehyde. 3-Sulfopyruvate <=> Sulfoacetaldehyde + CO2 (R05774, EC 4.1.1.79). Catalysed by sulfopyruvate decarboxylase subunit alpha: KV110_26515; sulfopyruvate decarboxylase subunit beta: KV110_26510.
(5) Sulfoacetaldehyde => Coenzyme M. Reaction R09153. No gene is listed for this step.

Formaldehyde assimilation, xylulose monophosphate pathway (module M00344, partly present)
(1) Formaldehyde => Glycerone. Reaction R01440. No gene is listed for this step.
(2) Glycerone => Glycerone phosphate. Reaction R01011. No gene is listed for this step.
(3) Glycerone phosphate <=> D-Fructose 1,6-bisphosphate. D-Fructose 1,6-bisphosphate <=> Glycerone phosphate + D-Glyceraldehyde 3-phosphate (R01068, EC 4.1.2.13). Catalysed by fructose-bisphosphate aldolase, class II: KV110_38540, fbaA (KV110_39290); fructose-bisphosphate aldolase / 2-amino-3,7-dideoxy-D-threo-hept-6-ulosonate synthase: KV110_32290.
(4) D-Fructose 1,6-bisphosphate => D-Fructose 6-phosphate. D-Fructose 1,6-bisphosphate + H2O <=> D-Fructose 6-phosphate + Orthophosphate (R00762, EC 3.1.3.11). Catalysed by fructose-1,6-bisphosphatase II: glpX (KV110_35315); fructose-1,6-bisphosphatase I: KV110_21115.

Further reactions
  Glycine => L-Serine. 5,10-Methylenetetrahydrofolate + Glycine + H2O <=> Tetrahydrofolate + L-Serine (R00945, EC 2.1.2.1). Catalysed by glycine hydroxymethyltransferase: KV110_35405.
  2-Phospho-D-glycerate <=> Phosphoenolpyruvate. 2-Phospho-D-glycerate <=> Phosphoenolpyruvate + H2O (R00658, EC 4.2.1.11). Catalysed by enolase 1/2/3: eno (KV110_36105).
  Phosphoenolpyruvate => Oxaloacetate. Orthophosphate + Oxaloacetate <=> H2O + Phosphoenolpyruvate + CO2 (R00345, EC 4.1.1.31). Catalysed by phosphoenolpyruvate carboxylase: ppc (KV110_12770).
  Oxaloacetate => (S)-Malate. (S)-Malate + NAD+ <=> Oxaloacetate + NADH + H+ (R00342, EC 1.1.1.37). Catalysed by malate dehydrogenase: KV110_27770.
  Acetate <=> Acetyl phosphate. ATP + Acetate <=> ADP + Acetyl phosphate (R00315, EC 2.7.2.1). Catalysed by acetate kinase: KV110_39115.
  Acetyl phosphate <=> Acetyl-CoA. Acetyl-CoA + Orthophosphate <=> CoA + Acetyl phosphate (R00230, EC 2.3.1.8). Catalysed by phosphate acetyltransferase: pta (KV110_39120).
  Acetate <=> Acetyl-CoA. ATP + Acetate + CoA <=> AMP + Diphosphate + Acetyl-CoA (R00235, EC 6.2.1.1). Catalysed by acetyl-CoA synthetase: acs (KV110_02375), acs (KV110_11925).
  D-Fructose 6-phosphate => D-Fructose 1,6-bisphosphate. ATP + D-Fructose 6-phosphate <=> ADP + D-Fructose 1,6-bisphosphate (R00756, EC 2.7.1.11). Catalysed by ATP-dependent phosphofructokinase / diphosphate-dependent phosphofructokinase: KV110_30885.
  L-Serine => 5,10-Methylenetetrahydromethanopterin. L-Serine + 5,6,7,8-Tetrahydromethanopterin <=> 5,10-Methylenetetrahydromethanopterin + Glycine + H2O (R09099, EC 2.1.2.1). Catalysed by glycine hydroxymethyltransferase: KV110_35405.
  2-Phospho-D-glycerate <=> 3-Phospho-D-glycerate (R01518, EC 5.4.2.11). Catalysed by 2,3-bisphosphoglycerate-dependent phosphoglycerate mutase: KV110_38120.
  Phosphoenolpyruvate => Enolpyruvoyl-2-diphospho-5'-guanosine. Phosphoenolpyruvate + GTP <=> Enolpyruvoyl-2-diphospho-5'-guanosine + Diphosphate (R12646, EC 2.7.7.105). Catalysed by 2-phospho-L-lactate/phosphoenolpyruvate guanylyltransferase: cofC.
  Enolpyruvoyl-2-diphospho-5'-guanosine + 7,8-Didemethyl-8-hydroxy-5-deazariboflavin => Dehydro coenzyme F420-0. Enolpyruvoyl-2-diphospho-5'-guanosine + 7,8-Didemethyl-8-hydroxy-5-deazariboflavin <=> GMP + Dehydro coenzyme F420-0 (R12648, EC 2.7.8.28). Catalysed by LPPG:FO 2-phospho-L-lactate transferase: cofD.
  Dehydro coenzyme F420-0 => Coenzyme F420-0. Coenzyme F420-0 + FMN <=> Dehydro coenzyme F420-0 + Reduced FMN (R12720, EC 1.3.8.17). Catalysed by dehydro coenzyme F420 reductase / coenzyme F420-0:L-glutamate ligase / coenzyme F420-1:gamma-L-glutamate ligase: KV110_34190.
  Pyruvate => Phosphoenolpyruvate. ATP + Pyruvate + H2O <=> AMP + Phosphoenolpyruvate + Orthophosphate (R00199, EC 2.7.9.2). Catalysed by pyruvate, water dikinase: KV110_16535.
  S-(Hydroxymethyl)glutathione => S-Formylglutathione. S-(Hydroxymethyl)glutathione + NAD+ <=> S-Formylglutathione + NADH + H+ (R06983, EC 1.1.1.284). Catalysed by S-(hydroxymethyl)glutathione dehydrogenase / alcohol dehydrogenase: KV110_10845.

Modules complete in this genome
  Serine biosynthesis, glycerate-3P => serine (M00020)
